Cell wall organisation > hemicellulose > heteromannan > biosynthesis
Lolium perenne, MapMan bin assignment (PLAZA 5.0)

Identifier: 21.2.3.1
Parent bin: Cell wall organisation > hemicellulose > heteromannan
Child terms with annotated genes: Cell wall organisation > hemicellulose > heteromannan > biosynthesis > mannan synthase activities (14); Cell wall organisation > hemicellulose > heteromannan > biosynthesis > mannan biosynthesis accessory protein (1); Cell wall organisation > hemicellulose > heteromannan > biosynthesis > galactoglucomannan galactosyltransferase (MUCI10) (2)

Cell wall organisation > hemicellulose > heteromannan > biosynthesis > mannan synthase activities (14):
V3.Lp_chr1_0G11992, V3.Lp_chr2_0G20722, V3.Lp_chr2_0G4304, V3.Lp_chr3_0G24260, V3.Lp_chr5_0G4346, V3.Lp_chr6_0G10064, V3.Lp_chr6_0G6020, V3.Lp_chr7_0.1G2360, V3.Lp_chr7_0.1G240, V3.Lp_chr7_0.1G242, V3.Lp_chr7_0.1G5490, V3.Lp_chr7_0.1G6818, V3.Lp_chr7_0.1G8560, V3.Lp_chr7_0.1G9914

Cell wall organisation > hemicellulose > heteromannan > biosynthesis > mannan biosynthesis accessory protein (1):
V3.Lp_chr5_0G15902

Cell wall organisation > hemicellulose > heteromannan > biosynthesis > galactoglucomannan galactosyltransferase (MUCI10) (2):
V3.Lp_chr4_0G15992, V3.Lp_chr6_0G14792
